Polypeptide chain elongation in Planococcus koreensis

Class: Protein biosynthesis. Proteins placed by automatic annotation (unreviewed entries).

Other members. Genes: efp (HNQ44_002307, A0A7W8FTB1)
